Araha.14682s0001 targets
Arabidopsis halleri, PlantRegMap

Method: promoter motif matches that lie in conserved elements or pass the FunTFBS conservation filter

Targets with a functional binding site (FunTFBS) (27):
Araha.0687s0007, Araha.3362s0053, Araha.8526s0002, Araha.11917s0008, Araha.4197s0001, Araha.2521s0002, Araha.14754s0006, Araha.19277s0002, Araha.17454s0008, Araha.6556s0006, Araha.4197s0002, Araha.30828s0003, Araha.3105s0043, Araha.0323s0002, Araha.27935s0001, Araha.5510s0002, Araha.45389s0002, Araha.1197s0004, Araha.1138s0002, Araha.12795s0011, Araha.42090s0004, Araha.25299s0004, Araha.1373s0005, Araha.3105s0042, Araha.10572s0011,
Araha.5052s0006, Araha.1835s0007

Targets with a motif in a conserved element (75):
Araha.0028s0010, Araha.0070s0002, Araha.0173s0012, Araha.0297s0010, Araha.0297s0011, Araha.0550s0028, Araha.0650s0017, Araha.0838s0017, Araha.10522s0002, Araha.10584s0008, Araha.1071s0003, Araha.11357s0002, Araha.11492s0005, Araha.11492s0006, Araha.12146s0012, Araha.12146s0013, Araha.12231s0004, Araha.1226s0001, Araha.12348s0008, Araha.1240s0001, Araha.12605s0013, Araha.12817s0001, Araha.13567s0002, Araha.14182s0002, Araha.1658s0007,
Araha.16829s0005, Araha.17454s0014, Araha.1984s0005, Araha.20713s0004, Araha.21283s0002, Araha.2249s0003, Araha.2321s0001, Araha.23599s0002, Araha.2361s0001, Araha.25255s0002, Araha.2584s0006, Araha.2687s0008, Araha.2756s0001, Araha.27603s0004, Araha.2933s0002, Araha.29402s0004, Araha.29752s0002, Araha.3034s0018, Araha.30365s0004, Araha.30828s0006, Araha.3113s0003, Araha.32369s0004, Araha.32425s0003, Araha.32640s0004, Araha.3451s0017,
Araha.3468s0005, Araha.34789s0003, Araha.3495s0005, Araha.3659s0003, Araha.3669s0001, Araha.39620s0005, Araha.41052s0003, Araha.4425s0025, Araha.4425s0026, Araha.4629s0026, Araha.5004s0009, Araha.5323s0005, Araha.5323s0006, Araha.5618s0006, Araha.5647s0003, Araha.57029s0001, Araha.5854s0006, Araha.6394s0004, Araha.6900s0007, Araha.6900s0012, Araha.6997s0006, Araha.6997s0007, Araha.8705s0003, Araha.9570s0011, Araha.9836s0003
